CDP-diacylglycerol biosynthesis in Absidia glauca

Class: Phospholipid metabolism. Proteins placed by automatic annotation (unreviewed entries).

Sub-pathway: CDP-diacylglycerol from sn-glycerol 3-phosphate
Step 3 of 3: phosphatidate cytidylyltransferase (EC 2.7.7.41). Genes: ABSGL_02726.1 scaffold 3684 (A0A163J5C0), ABSGL_06461.1 scaffold 8356 (A0A163M2S5), ABSGL_11774.1 scaffold 12322 (A0A163MKP8)
  a 1,2-diacyl-sn-glycero-3-phosphate + CTP + H(+) = a CDP-1,2-diacyl-sn-glycerol + diphosphate [RHEA:16229]

Not placed at a step:
Other members. Genes: ABSGL_04773.1 scaffold 5911 (A0A168MTS4), ABSGL_06284.1 scaffold 8040 (A0A168NHU4)
